S-adenosyl-L-methionine biosynthesis in Conidiobolus coronatus NRRL 28638

Class: Amino-acid biosynthesis. Proteins placed by automatic annotation (unreviewed entries).

Sub-pathway: S-adenosyl-L-methionine from L-methionine
Step 1 of 1: methionine adenosyltransferase (EC 2.5.1.6). Genes: CONCODRAFT_42036 (A0A137NZL7)
  L-methionine + ATP + H2O = S-adenosyl-L-methionine + phosphate + diphosphate [RHEA:21080]

Not placed at a step:
Other members. Genes: CONCODRAFT_79165 (A0A137P3W1), CONCODRAFT_18118 (A0A137P3W7), CONCODRAFT_79164 (A0A137P3W9), CONCODRAFT_7791 (A0A137P3X0)
